AGORA2 Enterococcus faecium ERR2221216: Plant polysaccharide degradation
Organism: Enterococcus faecium ERR2221216
6 reactions and 1 gene.

reaction | equation | compartment | EC | gene rule | PMID
GALS3: a-galactosidase (melibiose) | H2O + Melibiose => D-Galactose + D-glucose | cytosol | 3.2.1.22 | ERR2221216.contigs.RAST.CDS.1520 | -
STYSGH: a-galactosidase (stachyose) | H2O + Stachyose <=> D-Galactose + Raffinose | cytosol | 3.2.1.22 | ERR2221216.contigs.RAST.CDS.1520 | -
RAFGH: Raffinose galactohydrolase | H2O + Raffinose => D-Galactose + Sucrose | cytosol | 3.2.1.22 | ERR2221216.contigs.RAST.CDS.1520 | -
KESTOASEe: Beta-2-1 fructan degradation, extracellular | 2 H2O + Kestose (2 fru, 1 glc inulin-type fructo-oligosaccharide) => 2 D-Fructose + D-glucose | extracellular space | 3.2.1.65 | - | -
KESTOPTASEe: Beta-2-1 fructan degradation, extracellular | 4 H2O + Kestopentaose (4 fru, 1 glc inulin-type fructo-oligosaccharide) => 4 D-Fructose + D-glucose | extracellular space | 3.2.1.65 | - | -
KESTOTTRASEe: Beta-2-1 fructan degradation, extracellular | 3 H2O + Kestotetraose (3 fru, 1 glc inulin-type fructo-oligosaccharide) => 3 D-Fructose + D-glucose | extracellular space | 3.2.1.65 | - | -